Taurine and hypotaurine metabolism - Sulfurimonas xiamenensis
KEGG pathway suln00430
Organism: Sulfurimonas xiamenensis (Prokaryotes > Bacteria > Campylobacterota > Sulfurimonas)
Derived from the reference map by orthology, which does not show that the pathway is active here.
Only part of this genome's gene assignments is listed here.
Class: Metabolism > Metabolism of other amino acids

## Phosphate acetyltransferase-acetate kinase pathway, acetyl-CoA => acetate (module M00579, complete in this genome)
(1) Acetyl-CoA <=> Acetyl phosphate. Acetyl-CoA + Orthophosphate <=> CoA + Acetyl phosphate (R00230, EC 2.3.1.8). Catalysed by phosphate acetyltransferase: FJR47_00310.
(2) Acetyl phosphate <=> Acetate. ATP + Acetate <=> ADP + Acetyl phosphate (R00315, EC 2.7.2.1). Catalysed by acetate kinase: FJR47_00305.

## Further reactions
- L-Alanine <=> Pyruvate. L-Alanine + NAD+ + H2O <=> Pyruvate + Ammonia + NADH + H+ (R00396, EC 1.4.1.1). Catalysed by alanine dehydrogenase: ald (FJR47_05635).

## Modules complete in this genome
- Phosphate acetyltransferase-acetate kinase pathway, acetyl-CoA => acetate (M00579)
